Glycerol degradation via glycerol kinase pathway in Pseudoalteromonas translucida TAC125

Class: Polyol metabolism. Proteins placed by automatic annotation (unreviewed entries).

Sub-pathway: sn-glycerol 3-phosphate from glycerol
Step 1 of 1: glycerol kinase (EC 2.7.1.30). Genes: glpK (PSHAb0551, Q3ICL7), glpK (PSHAa0190, Q3IK59)
  glycerol + ATP = sn-glycerol 3-phosphate + ADP + H(+) [RHEA:21644]
